TRNA-queuosine biosynthesis in Pedobacter xixiisoli

Class: tRNA modification. Proteins placed by automatic annotation (unreviewed entries).

Member: tRNA-guanosine(34) preQ1 transglycosylase (EC 2.4.2.29). Genes: tgt (SAMN06297358_1900, A0A285ZZ61)
  7-aminomethyl-7-carbaguanine + guanosine(34) in tRNA = 7-aminomethyl-7-carbaguanosine(34) in tRNA + guanine [RHEA:24104]
Member: S-adenosylmethionine:tRNA ribosyltransferase-isomerase (EC 2.4.99.17). Genes: queA (SAMN06297358_0592, A0A285ZRL8)
  7-aminomethyl-7-carbaguanosine(34) in tRNA + S-adenosyl-L-methionine = epoxyqueuosine(34) in tRNA + adenine + L-methionine + 2 H(+) [RHEA:32155]
Member: epoxyqueuosine reductase (EC 1.17.99.6). Genes: queG (SAMN06297358_1037, A0A285ZU41)
  epoxyqueuosine(34) in tRNA + AH2 = queuosine(34) in tRNA + A + H2O [RHEA:32159]
